Organism: Lupinus albus
Source: MapMan bin assignment (PLAZA 5.0)

Genes assigned to this bin (2):
- Lalb_Chr20g0123411
- Lalb_Chr18g0060861

MapMan bin: Lipid metabolism > lipid degradation > triacylglycerol lipase activities > diacyl-/triacylglycerol lipase activities > lipase (ATGL)
Identifier: 5.7.1.2.4
Parent bin: Lipid metabolism > lipid degradation > triacylglycerol lipase activities > diacyl-/triacylglycerol lipase activities
